MapMan bin: RNA processing > messenger ribonucleoprotein particle (mRNP) > stress granule
Species: Chondrus crispus
Database: MapMan bin assignment (Mercator4 X4, Ensembl Plants 39)
Identifier: 16.9.3
Parent bin: RNA processing > messenger ribonucleoprotein particle (mRNP)
Child terms with annotated genes: RNA processing > messenger ribonucleoprotein particle (mRNP) > stress granule > TSN ribonuclease (1)

RNA processing > messenger ribonucleoprotein particle (mRNP) > stress granule > TSN ribonuclease (1):
- CHC_T00007835001 (hypothetical protein)
